Pathway: Pyruvate metabolism - Halobacteriovorax marinus
KEGG pathway bmx00620
Organism: Halobacteriovorax marinus (Prokaryotes > Bacteria > Bdellovibrionota > Halobacteriovorax)
Genes are placed on KEGG's reference pathway by orthology. The organism may not use every step.
Class: Metabolism > Carbohydrate metabolism

CAM (Crassulacean acid metabolism), light (module M00169, complete in this genome):
1. (S)-Malate <=> Pyruvate + CO2. (S)-Malate + NADP+ <=> Pyruvate + CO2 + NADPH + H+ (R00216, EC 1.1.1.40). Catalysed by malate dehydrogenase (oxaloacetate-decarboxylating)(NADP+): maeB (BMS_0497).
2. Pyruvate <=> Phosphoenolpyruvate. ATP + Pyruvate + Orthophosphate <=> AMP + Phosphoenolpyruvate + Diphosphate (R00206, EC 2.7.9.1). Catalysed by pyruvate, orthophosphate dikinase: ppdK (BMS_2943).

Further reactions:
* [Dihydrolipoyllysine-residue acetyltransferase] S-acetyldihydrolipoyllysine <=> Acetyl-CoA + Enzyme N6-(dihydrolipoyl)lysine. Acetyl-CoA + Enzyme N6-(dihydrolipoyl)lysine <=> CoA + [Dihydrolipoyllysine-residue acetyltransferase] S-acetyldihydrolipoyllysine (R02569, EC 2.3.1.12). Catalysed by pyruvate dehydrogenase E2 component (dihydrolipoyllysine-residue acetyltransferase): pdhC (BMS_0672).
* Enzyme N6-(dihydrolipoyl)lysine <=> Enzyme N6-(lipoyl)lysine. Enzyme N6-(dihydrolipoyl)lysine + NAD+ <=> Enzyme N6-(lipoyl)lysine + NADH + H+ (R07618, EC 1.8.1.4). Catalysed by dihydrolipoyl dehydrogenase: BMS_0671, lpdA (BMS_2256).
* Oxaloacetate <=> (S)-Malate. (S)-Malate + NAD+ <=> Oxaloacetate + NADH + H+ (R00342, EC 1.1.1.37). Catalysed by malate dehydrogenase: mdh (BMS_1465).
* Phosphoenolpyruvate => Pyruvate. ATP + Pyruvate <=> ADP + Phosphoenolpyruvate (R00200, EC 2.7.1.40). Catalysed by pyruvate kinase: pyk (BMS_2502).
* Acetate <=> Acetyl adenylate. ATP + Acetate <=> Diphosphate + Acetyl adenylate (R00316, EC 6.2.1.1). Catalysed by acetyl-CoA synthetase: acs (BMS_0987).
* Acetyl adenylate <=> Acetyl-CoA. Acetyl adenylate + CoA <=> AMP + Acetyl-CoA (R00236, EC 6.2.1.1). Catalysed by acetyl-CoA synthetase: acs.
* Acetyl-CoA => Acetoacetyl-CoA. 2 Acetyl-CoA <=> CoA + Acetoacetyl-CoA (R00238, EC 2.3.1.16, 2.3.1.9). Catalysed by acetyl-CoA C-acetyltransferase: BMS_1367, BMS_1822, BMS_2765.
* Acetyl-CoA => Malonyl-CoA. ATP + Acetyl-CoA + HCO3- <=> ADP + Orthophosphate + Malonyl-CoA (R00742, EC 6.4.1.2). Catalysed by acetyl-CoA carboxylase, biotin carboxylase subunit: accC (BMS_0136), BMS_3269; acetyl-CoA carboxylase carboxyl transferase subunit alpha: accA (BMS_0489); acetyl-CoA carboxylase carboxyl transferase subunit beta: BMS_1884; acetyl-CoA carboxylase biotin carboxyl carrier protein: accB (BMS_0135).
* Oxaloacetate <=> Phosphoenolpyruvate. ATP + Oxaloacetate <=> ADP + Phosphoenolpyruvate + CO2 (R00341, EC 4.1.1.49). Catalysed by phosphoenolpyruvate carboxykinase (ATP): pckA (BMS_0443).
* Phosphoenolpyruvate => Pyruvate. Nucleoside triphosphate + Pyruvate <=> NDP + Phosphoenolpyruvate (R02320, EC 2.7.1.40). Catalysed by pyruvate kinase: pyk.
* (S)-Malate <=> Fumarate. (S)-Malate <=> Fumarate + H2O (R01082, EC 4.2.1.2). Catalysed by fumarate hydratase, class II: fumC (BMS_0823).
* Ethanol <=> Acetaldehyde. Ethanol + NADP+ <=> Acetaldehyde + NADPH + H+ (R00746, EC 1.1.1.2). Catalysed by alcohol dehydrogenase (NADP+): BMS_1792, BMS_3218.
* Acetaldehyde <=> Acetate. Acetaldehyde + NAD+ + H2O <=> Acetate + NADH + H+ (R00710, EC 1.2.1.3). Catalysed by aldehyde dehydrogenase (NAD+): aldH (BMS_0185).
* Ethanol <=> Acetaldehyde. Ethanol + NAD+ <=> Acetaldehyde + NADH + H+ (R00754, EC 1.1.1.1). Catalysed by S-(hydroxymethyl)glutathione dehydrogenase / alcohol dehydrogenase: BMS_1185.
* (R)-S-Lactoylglutathione => (R)-Lactate. (R)-S-Lactoylglutathione + H2O <=> Glutathione + (R)-Lactate (R01736, EC 3.1.2.6). Catalysed by hydroxyacylglutathione hydrolase: gloB (BMS_2594).
* (R)-S-Lactoylglutathione <=> Methylglyoxal. (R)-S-Lactoylglutathione <=> Glutathione + Methylglyoxal (R02530, EC 4.4.1.5). Catalysed by lactoylglutathione lyase: BMS_2638.

Compounds on the reference map, across all species:
Pyruvate; Acetyl-CoA; Acetate; Oxaloacetate; Succinate; Formate; Thiamin diphosphate; Phosphoenolpyruvate; Malonyl-CoA; Acetaldehyde; Fumarate; (S)-Malate; (S)-Lactate; Acetyl phosphate; (R)-Lactate; Acetoacetyl-CoA; (S)-Lactaldehyde; Ethanol; Methylglyoxal; (R)-Lactaldehyde; (R)-2-Hydroxybutane-1,2,4-tricarboxylate; (R)-2-Ethylmalate; alpha-Isopropylmalate; Acetylenedicarboxylate; (R)-S-Lactoylglutathione; 2-Hydroxyethylenedicarboxylate; 2-(alpha-Hydroxyethyl)thiamine diphosphate; Acetyl adenylate; 2-Propylmalate; Enzyme N6-(lipoyl)lysine; Enzyme N6-(dihydrolipoyl)lysine; [Dihydrolipoyllysine-residue acetyltransferase] S-acetyldihydrolipoyllysine

Modules complete in this genome:
* CAM (Crassulacean acid metabolism), light (M00169)

Related pathways:
* Glycolysis / Gluconeogenesis; Citrate cycle (TCA cycle); Fatty acid biosynthesis; Alanine, aspartate and glutamate metabolism; Glycine, serine and threonine metabolism; Valine, leucine and isoleucine biosynthesis; Lysine biosynthesis; Glyoxylate and dicarboxylate metabolism; Propanoate metabolism; Butanoate metabolism; Nicotinate and nicotinamide metabolism
